Organism: Ustilaginoidea virens. Proteins placed by automatic annotation (unreviewed entries).

Member: phosphatidylethanolamine N-methyltransferase (EC 2.1.1.17). Genes: UV8b_04392 (A0A8E5MHX5)
  a 1,2-diacyl-sn-glycero-3-phosphoethanolamine + S-adenosyl-L-methionine = a 1,2-diacyl-sn-glycero-3-phospho-N-methylethanolamine + S-adenosyl-L-homocysteine + H(+) [RHEA:11164]
Member: phosphatidyl-N-methylethanolamine N-methyltransferase (EC 2.1.1.71). Genes: UV8b_05351 (A0A1B5KVK8)
  a 1,2-diacyl-sn-glycero-3-phospho-N,N-dimethylethanolamine + S-adenosyl-L-methionine = a 1,2-diacyl-sn-glycero-3-phosphocholine + S-adenosyl-L-homocysteine + H(+) [RHEA:32739]
  a 1,2-diacyl-sn-glycero-3-phospho-N-methylethanolamine + S-adenosyl-L-methionine = a 1,2-diacyl-sn-glycero-3-phospho-N,N-dimethylethanolamine + S-adenosyl-L-homocysteine + H(+) [RHEA:32735]

Pathway: phosphatidylcholine biosynthesis (phospholipid metabolism) in Ustilaginoidea virens.
